Coenzyme A biosynthesis in Pseudoduganella namucuonensis

Class: Cofactor biosynthesis. Proteins placed by automatic annotation (unreviewed entries).

Sub-pathway: CoA from (R)-pantothenate
Step 1 of 5: pantothenate kinase (EC 2.7.1.33). Genes: coaX (SAMN05216552_100136, A0A1I7ETG7)
  (R)-pantothenate + ATP = (R)-4'-phosphopantothenate + ADP + H(+) [RHEA:16373]
Step 3 of 5: phosphopantothenoylcysteine decarboxylase (EC 4.1.1.36); phosphopantothenate--cysteine ligase (CTP) (EC 6.3.2.5). Genes: coaBC (SAMN05216552_103554, A0A1I7LQW3)
  N-[(R)-4-phosphopantothenoyl]-L-cysteine + H(+) = (R)-4'-phosphopantetheine + CO2 [RHEA:16793]
  (R)-4'-phosphopantothenate + L-cysteine + CTP = N-[(R)-4-phosphopantothenoyl]-L-cysteine + CMP + diphosphate + H(+) [RHEA:19397]
Step 4 of 5: pantetheine-phosphate adenylyltransferase (EC 2.7.7.3). Genes: coaD (SAMN05216552_1003113, A0A1I7G7P4), coaD (SAMN05216552_105135, A0A1I7M351)
  (R)-4'-phosphopantetheine + ATP + H(+) = 3'-dephospho-CoA + diphosphate [RHEA:19801]
Step 5 of 5: dephospho-CoA kinase (EC 2.7.1.24). Genes: coaE (SAMN05216552_1001282, A0A1I7F029)
  3'-dephospho-CoA + ATP = ADP + CoA + H(+) [RHEA:18245]
